Nitrate reduction (assimilation) in Microbacterium protaetiae

Class: Nitrogen metabolism. Proteins placed by automatic annotation (unreviewed entries).

Member: assimilatory sulfite reductase (ferredoxin) (EC 1.8.7.1). Genes: ET475_14930 (A0A4P6EIQ1)
  hydrogen sulfide + 6 oxidized [2Fe-2S]-[ferredoxin] + 3 H2O = sulfite + 6 reduced [2Fe-2S]-[ferredoxin] + 7 H(+) [RHEA:23132]
